Ent-kaurene biosynthesis

Organism: Vigna unguiculata
Source: Plant Reactome R-VUN-1119348; GO: ent-kaurene biosynthetic process (GO:0033332)

Inferred computationally, by protein orthology, from the curated rice pathway; names of forms and residue numbers follow that pathway's proteins.

Parent pathway: Secondary metabolism

Steps in order:

Step 1: ent-copalyl diphosphate synthase
Inputs: geranylgeranyl diphosphate
Outputs: ent-copalyl diphosphate
Takes place in: plastid stroma
Enzyme or catalyst: Homologues of ent-kaurene synthase [chloroplast], ent-copalyl diphosphate synthase activity (EC 5.5.1.13)
Where:
  geranylgeranyl diphosphate = 2-trans,6-trans,10-trans-geranylgeranyl diphosphate
  ent-copalyl diphosphate = 5beta,9alpha,10alpha-labda-8(20),13-dien-15-yl diphosphate
  Homologues of ent-kaurene synthase = any of Vigun01g134300.v1.2, Vigun01g134500.v1.2
Followed by: step 2

Step 2: Ent-kaurene synthase
Inputs: ent-copalyl diphosphate [plastid stroma]
Outputs: PPi [chloroplast] + ent-kaur-16-ene [plastid stroma]
Enzyme or catalyst: Vigun01g055200.v1.2 [chloroplast], ent-kaurene synthase activity (EC 4.2.3.19)
Where:
  ent-kaur-16-ene = ent-kaurene

Members (3): Vigun01g055200.v1.2, Vigun01g134300.v1.2, Vigun01g134500.v1.2